Valine, leucine, and isoleucine metabolism in Aquimarina muelleri DSM 19832
Subsystem of EMBL GEMs Aquimarina muelleri DSM 19832, a genome-scale metabolic model of Aquimarina muelleri DSM 19832. It holds 19 reactions and 17 genes.
The model file names no subsystems; reactions are grouped by the subsystem or pathway that their identifiers have in BiGG, VMH, KEGG or MetaCyc, so a group may be only a fragment of its pathway.

1. 3-hydroxyisobutyryl-CoA hydrolase (3HBCOAHL), EC 3.1.2.4
   H2O + (S)-3-Hydroxyisobutyryl-CoA → CoA + H+ + 3-Hydroxy-2-methylpropanoate  (cytosol)

2. Acetolactate synthase (ACLS), EC 2.2.1.6
   H+ + 2 Pyruvate → (S)-2-Acetolactate + CO2  (cytosol)
   Genes: WP_027414393.1 and WP_027414394.1

3. Ketol-acid reductoisomerase (2,3-dihydroxy-3-methylbutanoate) (KARA1), EC 1.1.1.86
   (R)-2,3-Dihydroxy-3-methylbutanoate + NADP+ ⇌ (S)-2-Acetolactate + H+ + NADPH  (cytosol)
   Genes: WP_027414395.1

4. Acyl CoA dehydrogenase  isobutyryl CoA (ACOADH2), EC 1.3.99.2
   O2 + 2 Isobutyryl-CoA → 2 H2O + 2 2-Methylprop-2-enoyl-CoA  (cytosol)
   Genes: WP_027411757.1 or WP_027413647.1

5. Dihydroxy-acid dehydratase (2,3-dihydroxy-3-methylbutanoate) (DHAD1), EC 4.2.1.9
   (R)-2,3-Dihydroxy-3-methylbutanoate → 3-Methyl-2-oxobutanoate + H2O  (cytosol)
   Genes: WP_027412628.1 or WP_027414392.1

6. 2-isopropylmalate synthase (IPPS), EC 2.3.3.13
   3-Methyl-2-oxobutanoate + Acetyl-CoA + H2O → 3-Carboxy-3-hydroxy-4-methylpentanoate + CoA + H+  (cytosol)
   Genes: WP_035089441.1

7. 2-isopropylmalate hydratase (IPPMIb), EC 4.2.1.33
   2-Isopropylmaleate + H2O ⇌ 3-Carboxy-3-hydroxy-4-methylpentanoate  (cytosol)
   Genes: WP_027414423.1 or (WP_027414422.1 and WP_027414423.1)

8. Valine dehydrogenase (VALDHr), EC 1.4.1.23, 1.4.1.9
   H2O + NAD+ + L-Valine ⇌ 3-Methyl-2-oxobutanoate + H+ + NADH + Ammonium  (cytosol)
   Genes: WP_027414149.1

9. Valine transaminase (VALTA), EC 2.6.1.6
   2-Oxoglutarate + L-Valine ⇌ 3-Methyl-2-oxobutanoate + L-Glutamate  (cytosol)
   Genes: WP_027413196.1 or WP_035087701.1

10. Isoleucine transaminase (ILETA), EC 2.6.1.42
   2-Oxoglutarate + L-Isoleucine ⇌ (S)-3-Methyl-2-oxopentanoate + L-Glutamate  (cytosol)
   Genes: WP_027413196.1 or WP_035087701.1

11. Leucine transaminase (LEUTA), EC 2.6.1.67
   2-Oxoglutarate + L-Leucine ⇌ 4-Methyl-2-oxopentanoate + L-Glutamate  (cytosol)
   Genes: WP_027413196.1 or WP_035087701.1

12. L leucine dehydrogenase (LLEUDr), EC 1.4.1.9
   H2O + L-Leucine + NAD+ ⇌ 4-Methyl-2-oxopentanoate + H+ + NADH + Ammonium  (cytosol)
   Genes: WP_027414149.1

13. 3-isopropylmalate dehydrogenase (IPMD), EC 1.1.1.85
   3-Carboxy-2-hydroxy-4-methylpentanoate + NAD+ → 3-Carboxy-4-methyl-2-oxopentanoate + H+ + NADH  (cytosol)
   Genes: WP_027414421.1

14. 2-Oxo-4-methyl-3-carboxypentanoate decarboxylation (OMCDC), EC 1.1.1.85
   3-Carboxy-4-methyl-2-oxopentanoate + H+ → 4-Methyl-2-oxopentanoate + CO2  (cytosol)
   Genes: none (spontaneous)

15. 3-isopropylmalate dehydratase (IPPMIa), EC 4.2.1.33
   3-Carboxy-2-hydroxy-4-methylpentanoate ⇌ 2-Isopropylmaleate + H2O  (cytosol)
   Genes: WP_027414423.1 or (WP_027414422.1 and WP_027414423.1)

16. L-threonine deaminase (THRD_L), EC 4.3.1.19
   L-Threonine → 2-Oxobutanoate + Ammonium  (cytosol)
   Genes: WP_027414396.1 or WP_027414414.1 or WP_027414430.1

17. 2-aceto-2-hydroxybutanoate synthase (ACHBS), EC 2.2.1.6
   2-Oxobutanoate + H+ + Pyruvate → (S)-2-Aceto-2-hydroxybutanoate + CO2  (cytosol)
   Genes: WP_027414393.1 and WP_027414394.1

18. Ketol-acid reductoisomerase (2-Acetolactate) (KARA2), EC 1.1.1.86
   (S)-2-Aceto-2-hydroxybutanoate + H+ + NADPH ⇌ (R)-2,3-Dihydroxy-3-methylpentanoate + NADP+  (cytosol)
   Genes: WP_027414395.1

19. Dihydroxy-acid dehydratase (2,3-dihydroxy-3-methylpentanoate) (DHAD2), EC 4.2.1.9
   (R)-2,3-Dihydroxy-3-methylpentanoate → (S)-3-Methyl-2-oxopentanoate + H2O  (cytosol)
   Genes: WP_027412628.1 or WP_027414392.1

Genes: WP_027414393.1, WP_027414394.1, WP_027411757.1, WP_027413647.1, WP_027412628.1, WP_027414392.1, WP_027413196.1, WP_035087701.1, WP_027414421.1, WP_027414423.1, WP_027414422.1, WP_035089441.1, WP_027414395.1, WP_027414149.1, WP_027414396.1, WP_027414414.1, WP_027414430.1